Path2Models BMID000000141163: Glycolysis / Gluconeogenesis
Organism: Serratia plymuthica (strain AS9)
45 reactions and 71 genes.
The model assigns no subsystems; reactions are grouped by the KEGG pathway of their KEGG reaction, so a group may be only a fragment of its pathway. Arrows are two-way because the pipeline did not curate directions.

- D-fructofuranose 1,6-bisphosphate(4-) <=> D-glyceraldehyde 3-phosphate + glycerone phosphate in the intracellular. D-fructose-1,6-bisphosphate D-glyceraldehyde-3-phosphate-lyase (glycerone-phosphate-forming) (EC 4.1.2.13), encoded by SERAS9_RS04895 [SerAS9_0955] or SERAS9_RS11110 [SerAS9_2209] or fbaB [SerAS9_3774] or fbaA [SerAS9_4151].
- H(+) + NADH(2-) + 3-phosphonato-D-glyceroyl phosphate(4-) <=> D-glyceraldehyde 3-phosphate + NAD(+) + phosphate in the intracellular. D-glyceraldehyde-3-phosphate:NAD+ oxidoreductase (phosphorylating) (EC 1.2.1.12, 1.2.1.13, 1.2.1.59), encoded by gapA [SerAS9_2759] or gap [SerAS9_3205].
- glycerone phosphate <=> D-glyceraldehyde 3-phosphate in the intracellular. D-glyceraldehyde-3-phosphate aldose-ketose-isomerase (EC 5.3.1.1), encoded by tpiA [SerAS9_4901].
- H(+) + 3-phosphonato-D-glyceroyl phosphate(4-) + NADPH <=> NADP(+) + D-glyceraldehyde 3-phosphate + phosphate in the intracellular. D-glyceraldehyde-3-phosphate:NADP+ oxidoreductase (phosphorylating) (EC 1.2.1.13, 1.2.1.59), encoded by gapA [SerAS9_2759] or gap [SerAS9_3205].
- H(+) + NADPH + acetaldehyde <=> ethanol + NADP(+) in the intracellular. Ethanol:NADP+ oxidoreductase (EC 1.1.1.1, 1.1.1.184, 1.1.1.191, 1.1.1.2, 1.1.1.21, 1.1.1.215, 1.1.1.263, 1.1.1.265, 1.1.1.283, 1.1.1.71, 1.1.1.72, 1.1.1.79, 1.1.1.91), encoded by SERAS9_RS07720 [SerAS9_1526] or adhP [SerAS9_2383] or adhE [SerAS9_2734].
- H(+) + NADH(2-) + acetaldehyde <=> ethanol + NAD(+) in the intracellular. ethanol:NAD+ oxidoreductase (EC 1.1.1.1, 1.1.1.6, 1.1.1.71, 1.1.1.78), encoded by SERAS9_RS07720 [SerAS9_1526] or adhP [SerAS9_2383] or adhE [SerAS9_2734].
- 2 H(+) + 2 ferrocytochrome c + acetaldehyde <=> 2 ferricytochrome c + ethanol in the intracellular. ethanol:cytochrome c oxidoreductase (EC 1.1.2.8), encoded by SERAS9_RS07720 [SerAS9_1526] or adhP [SerAS9_2383] or adhE [SerAS9_2734].
- 2 H(+) + 2 a reduced cytochrome cL + acetaldehyde <=> ethanol + 2 Cytochrome cL in the intracellular. ethanol:cytochrome c oxidoreductase (EC 1.1.2.7), encoded by SERAS9_RS07720 [SerAS9_1526] or adhP [SerAS9_2383] or adhE [SerAS9_2734].
- H(+) + NADH(2-) + Enzyme N6-(lipoyl)lysine <=> dihydrolipoylprotein + NAD(+) in the intracellular. enzyme N6-(dihydrolipoyl)lysine:NAD+ oxidoreductase (EC 1.8.1.4), encoded by lpdA [SerAS9_3300] or lpdA [SerAS9_4212] or SERAS9_RS24365 [SerAS9_4871] or sucA [SerAS9_1239] or odhB [SerAS9_1240] or SERAS9_RS12140 [SerAS9_2418] or aceE [SerAS9_2419] or SERAS9_RS16465 [SerAS9_3301] or SERAS9_RS16470 [SerAS9_3302] or SERAS9_RS16475 [SerAS9_3303] or aceF [SerAS9_4213] or aceE [SerAS9_4214].
- dihydrolipoylprotein + acetyl-CoA(4-) <=> CoA + [Dihydrolipoyllysine-residue acetyltransferase] S-acetyldihydrolipoyllysine in the intracellular. acetyl-CoA:enzyme N6-(dihydrolipoyl)lysine S-acetyltransferase (EC 2.3.1.12), encoded by SERAS9_RS12140 [SerAS9_2418] or SERAS9_RS16465 [SerAS9_3301] or aceF [SerAS9_4213] or aceE [SerAS9_2419] or lpdA [SerAS9_3300] or SERAS9_RS16470 [SerAS9_3302] or SERAS9_RS16475 [SerAS9_3303] or lpdA [SerAS9_4212] or aceE [SerAS9_4214] or SERAS9_RS24365 [SerAS9_4871].
- H(+) + [Dihydrolipoyllysine-residue acetyltransferase] S-acetyldihydrolipoyllysine + Thiamine diphosphate <=> 2-Hydroxyethyl-ThPP + Enzyme N6-(lipoyl)lysine in the intracellular. R03270 (EC 1.2.4.1), encoded by aceE [SerAS9_2419] or SERAS9_RS16470 [SerAS9_3302] or SERAS9_RS16475 [SerAS9_3303] or aceE [SerAS9_4214] or SERAS9_RS12140 [SerAS9_2418] or lpdA [SerAS9_3300] or SERAS9_RS16465 [SerAS9_3301] or lpdA [SerAS9_4212] or aceF [SerAS9_4213] or SERAS9_RS24365 [SerAS9_4871].
- H(+) + H(+) + pyruvate + Thiamine diphosphate <=> CO(2) + 2-Hydroxyethyl-ThPP in the intracellular. pyruvate:thiamin diphosphate acetaldehydetransferase (decarboxylating) (EC 1.2.4.1, 2.2.1.6, 4.1.1.1), encoded by aceE [SerAS9_2419] or SERAS9_RS16470 [SerAS9_3302] or SERAS9_RS16475 [SerAS9_3303] or aceE [SerAS9_4214] or ilvN [SerAS9_0667] or ilvB [SerAS9_0668] or ilvI [SerAS9_0682] or ilvN [SerAS9_0683] or SERAS9_RS17420 [SerAS9_3491] or alsS [SerAS9_3625] or SERAS9_RS20795 [SerAS9_4162] or ilvM [SerAS9_4852] or ilvG [SerAS9_4853] or SERAS9_RS12140 [SerAS9_2418] or lpdA [SerAS9_3300] or SERAS9_RS16465 [SerAS9_3301] or lpdA [SerAS9_4212] or aceF [SerAS9_4213] or SERAS9_RS24365 [SerAS9_4871].
- CO(2) + ADP + phosphoenolpyruvate <=> ATP + oxaloacetate in the intracellular. ATP:oxaloacetate carboxy-lyase (transphosphorylating;phosphoenolpyruvate-forming) (EC 4.1.1.49), encoded by pckA [SerAS9_2039] or pckA [SerAS9_4709] or ppc [SerAS9_4877].
- H(+) + oxaloacetate + GTP <=> CO(2) + GDP(2-) + phosphoenolpyruvate in the intracellular. GTP:oxaloacetate carboxy-lyase (adding GTP;phosphoenolpyruvate-forming) (EC 4.1.1.32), encoded by pckA [SerAS9_2039] or pckA [SerAS9_4709] or ppc [SerAS9_4877].
- H(+) + CO(2) + reduced ferredoxin + acetyl-CoA(4-) <=> CoA + oxidized ferredoxin + pyruvate in the intracellular. pyruvate:ferredoxin 2-oxidoreductase (CoA-acetylating) (EC 1.2.7.-, 1.2.7.1), encoded by pflB [SerAS9_1673] or SERAS9_RS12140 [SerAS9_2418] or aceE [SerAS9_2419] or lpdA [SerAS9_3300] or SERAS9_RS16465 [SerAS9_3301] or SERAS9_RS16470 [SerAS9_3302] or SERAS9_RS16475 [SerAS9_3303] or lpdA [SerAS9_4212] or aceF [SerAS9_4213] or aceE [SerAS9_4214] or SERAS9_RS24365 [SerAS9_4871] or nifJ [SerAS9_2599].
- pyruvate + ATP <=> H(+) + ADP + phosphoenolpyruvate in the intracellular. ATP:pyruvate 2-O-phosphotransferase (EC 2.7.1.40), encoded by pykF [SerAS9_2129] or pyk [SerAS9_2862] or ndk [SerAS9_3817] or pigC [SerAS9_1751] or ppsA [SerAS9_2116].
- H2O + phosphoenolpyruvate <=> 2-phospho-D-glycerate in the intracellular. 2-phospho-D-glycerate hydro-lyase (phosphoenolpyruvate-forming) (EC 4.2.1.11), encoded by eno [SerAS9_0730].
- 3-phospho-D-glycerate <=> 2-phospho-D-glycerate in the intracellular. 2-Phospho-D-glycerate 2,3-phosphomutase (EC 5.4.2.1, 5.4.2.4), encoded by gpmB [SerAS9_0618] or gpmA [SerAS9_1261] or SERAS9_RS20770 [SerAS9_4157] or gpmM [SerAS9_4916].
- H(+) + CO(2) + phosphoenolpyruvate + IDP <=> ITP(3-) + oxaloacetate in the intracellular. ITP:oxaloacetate carboxy-lyase (adding ITP; phosphoenolpyruvate-forming) (EC 4.1.1.32, 4.1.1.49), encoded by pckA [SerAS9_2039] or pckA [SerAS9_4709] or ppc [SerAS9_4877].
- H(+) + NADH(2-) + pyruvate <=> (S)-lactate + NAD(+) in the intracellular. (S)-Lactate:NAD+ oxidoreductase (EC 1.1.1.27), encoded by lldD [SerAS9_4055].
- H(+) + D-fructofuranose 1,6-bisphosphate(4-) + ADP <=> ATP + beta-D-fructofuranose 6-phosphate(2-) in the intracellular. ATP:D-fructose-6-phosphate 1-phosphotransferase (EC 2.7.1.11), encoded by SERAS9_RS11125 [SerAS9_2212] or pfkA [SerAS9_4903] or fbp [SerAS9_0404] or glpX [SerAS9_4895].
- H2O + D-fructofuranose 1,6-bisphosphate(4-) <=> beta-D-fructofuranose 6-phosphate(2-) + phosphate in the intracellular. D-Fructose-1,6-bisphosphate 1-phosphohydrolase (EC 3.1.3.11), encoded by fbp [SerAS9_0404] or glpX [SerAS9_4895] or SERAS9_RS11125 [SerAS9_2212] or pfkA [SerAS9_4903].
- beta-D-fructofuranose 6-phosphate(2-) <=> alpha-D-glucose 6-phosphate(2-) in the intracellular. alpha-D-Glucose 6-phosphate ketol-isomerase (EC 5.3.1.9), encoded by pgi [SerAS9_4579].
- 2 H(+) + alpha-D-glucose 6-phosphate(2-) + Protein histidine <=> D-glucopyranose + Protein N(pi)-phospho-L-histidine in the intracellular. Protein-N(pai)-phosphohistidine:sugar N(pai)-phosphotransferase (EC 2.7.1.69), encoded by ptsG [SerAS9_1860] or malX [SerAS9_2217] or crr [SerAS9_3641] or SERAS9_RS19070 [SerAS9_3820].
- 2 H(+) + arbutin 6-phosphate + Protein histidine <=> hydroquinone O-beta-D-glucopyranoside + Protein N(pi)-phospho-L-histidine in the intracellular. Protein-N(pai)-phosphohistidine:sugar N(pai)-phosphotransferase (EC 2.7.1.69), encoded by ascF [SerAS9_0513] or SERAS9_RS09875 [SerAS9_1959] or SERAS9_RS11355 [SerAS9_2259] or crr [SerAS9_3641].
- 2 H(+) + salicin-6-phosphate + Protein histidine <=> salicin + Protein N(pi)-phospho-L-histidine in the intracellular. Protein-N(pai)-phosphohistidine:sugar N(pai)-phosphotransferase (EC 2.7.1.69), encoded by ascF [SerAS9_0513] or crr [SerAS9_3641].
- alpha-D-glucose 6-phosphate(2-) <=> alpha-D-glucose 1-phosphate(2-) in the intracellular. alpha-D-Glucose 1-phosphate 1,6-phosphomutase (EC 5.4.2.10, 5.4.2.2, 5.4.2.5, 5.4.2.6, 5.4.2.8), encoded by pgm [SerAS9_1214].
- H2O + alpha-D-glucose 1-phosphate(2-) <=> phosphate + alpha-D-glucose in the intracellular. alpha-D-glucose-1-phosphate phosphohydrolase (EC 3.1.3.10), encoded by agp [SerAS9_3288].
- beta-D-glucose <=> alpha-D-glucose in the intracellular. D-glucose 1-epimerase (EC 5.1.3.3), encoded by galM [SerAS9_1263].
- H(+) + alpha-D-glucose 6-phosphate(2-) + ADP <=> ATP + alpha-D-glucose in the intracellular. ATP:alpha-D-glucose 6-phosphotransferase (EC 2.7.1.1, 2.7.1.2), encoded by glk [SerAS9_3600].
- H2O + alpha-D-glucose 6-phosphate(2-) <=> phosphate + alpha-D-glucose in the intracellular. alpha-D-Glucose 6-phosphate phosphohydrolase (EC 3.1.3.9), encoded by glk [SerAS9_3600].
- an oligophosphate + alpha-D-glucose <=> an oligophosphate + alpha-D-glucose 6-phosphate(2-) in the intracellular. Polyphosphate:D-glucose 6-phosphotransferase (EC 2.7.1.63), encoded by glk [SerAS9_3600].
- beta-D-glucose + an oligophosphate <=> an oligophosphate + beta-D-glucose 6-phosphate(2-) in the intracellular. Polyphosphate:D-glucose 6-phosphotransferase (EC 2.7.1.63), encoded by glk [SerAS9_3600].
- beta-D-fructofuranose 6-phosphate(2-) <=> beta-D-glucose 6-phosphate(2-) in the intracellular. D-glucose-6-phosphate aldose-ketose-isomerase (EC 5.3.1.9), encoded by pgi [SerAS9_4579].
- H(+) + beta-D-glucose 6-phosphate(2-) + ADP <=> beta-D-glucose + ATP in the intracellular. ATP:beta-D-glucose 6-phosphotransferase (EC 2.7.1.1, 2.7.1.2), encoded by glk [SerAS9_3600].
- H(+) + AMP + beta-D-glucose 6-phosphate(2-) <=> beta-D-glucose + ADP in the intracellular. ADP:D-glucose 6-phosphotransferase (EC 2.7.1.147), encoded by glk [SerAS9_3600].
- alpha-D-glucose 6-phosphate(2-) <=> beta-D-glucose 6-phosphate(2-) in the intracellular. alpha-D-Glucose 6-phosphate ketol-isomerase (EC 5.1.3.15, 5.3.1.9), encoded by pgi [SerAS9_4579] or SERAS9_RS13795 [SerAS9_2760].
- H2O + arbutin 6-phosphate <=> hydroquinone + beta-D-glucose 6-phosphate(2-) in the intracellular. Arbutin 6-phosphate glucohydrolase (EC 3.2.1.86), encoded by SERAS9_RS00435 [SerAS9_0089] or SERAS9_RS02625 [SerAS9_0512] or SERAS9_RS03870 [SerAS9_0760] or SERAS9_RS09870 [SerAS9_1958] or SERAS9_RS11465 [SerAS9_2282] or SERAS9_RS12110 [SerAS9_2412] or SERAS9_RS12445 [SerAS9_2482] or SERAS9_RS21785 [SerAS9_4362] or SERAS9_RS23410 [SerAS9_4683].
- H2O + salicin-6-phosphate <=> salicyl alcohol + beta-D-glucose 6-phosphate(2-) in the intracellular. Salicin 6-phosphate glucohydrolase (EC 3.2.1.86), encoded by SERAS9_RS00435 [SerAS9_0089] or SERAS9_RS02625 [SerAS9_0512] or SERAS9_RS03870 [SerAS9_0760] or SERAS9_RS09870 [SerAS9_1958] or SERAS9_RS11465 [SerAS9_2282] or SERAS9_RS12110 [SerAS9_2412] or SERAS9_RS12445 [SerAS9_2482] or SERAS9_RS21785 [SerAS9_4362] or SERAS9_RS23410 [SerAS9_4683].
- H(+) + AMP + alpha-D-glucose 6-phosphate(2-) <=> ADP + alpha-D-glucose in the intracellular. ADP:D-glucose 6-phosphotransferase (EC 2.7.1.147), encoded by glk [SerAS9_3600].
- alpha-D-glucose 1,6-bisphosphate(4-) + alpha-D-glucose <=> 2 alpha-D-glucose 1-phosphate(2-) in the intracellular. D-Glucose-1-phosphate:D-glucose-1-phosphate 6-phosphotransferase (EC 2.7.1.41), encoded by agp [SerAS9_3288].
- H(+) + AMP + D-fructofuranose 1,6-bisphosphate(4-) <=> ADP + beta-D-fructofuranose 6-phosphate(2-) in the intracellular. ADP:D-fructose-6-phosphate 1-phosphotransferase (EC 2.7.1.146), encoded by fbp [SerAS9_0404] or SERAS9_RS11125 [SerAS9_2212] or glpX [SerAS9_4895] or pfkA [SerAS9_4903].
- 3-phosphonato-D-glyceroyl phosphate(4-) + ADP <=> 3-phospho-D-glycerate + ATP in the intracellular. ATP:3-phospho-D-glycerate 1-phosphotransferase (EC 2.7.2.3), encoded by pgk [SerAS9_4152].
- diphosphate(3-) + AMP + acetyl-CoA(4-) <=> CoA + acetate + ATP in the intracellular. Acetate:CoA ligase (AMP-forming) (EC 6.2.1.1), encoded by acs [SerAS9_0259].
- CoA + acetate + ATP <=> acetyl-CoA(4-) + ADP + phosphate in the intracellular. Acetate:CoA ligase (ADP-forming) (EC 6.2.1.13), encoded by acs [SerAS9_0259].